Protein lipoylation via endogenous pathway in Shewanella canadensis

Class: Protein modification. Proteins placed by automatic annotation (unreviewed entries).

Sub-pathway: protein N(6)-(lipoyl)lysine from octanoyl-[acyl-carrier-protein]
Step 1 of 2: lipoyl(octanoyl) transferase (EC 2.3.1.181). Genes: lipB (EKG38_20295, A0A3S0KSX5)
  octanoyl-[ACP] + L-lysyl-[protein] = N(6)-octanoyl-L-lysyl-[protein] + holo-[ACP] + H(+) [RHEA:17665]
Step 2 of 2: lipoyl synthase (EC 2.8.1.8). Genes: lipA (EKG38_20290, A0A3S0IK56)
  [[Fe-S] cluster scaffold protein carrying a second [4Fe-4S](2+) cluster] + N(6)-octanoyl-L-lysyl-[protein] + 2 oxidized [2Fe-2S]-[ferredoxin] + 2 S-adenosyl-L-methionine + 4 H(+) = [[Fe-S] cluster scaffold protein] + N(6)-[(R)-dihydrolipoyl]-L-lysyl-[protein] + 4 Fe(3+) + 2 hydrogen sulfide + 2 5'-deoxyadenosine + 2 L-methionine + 2 reduced [2Fe-2S]-[ferredoxin] [RHEA:16585]
